Selenocysteinyl-tRNA(Sec) biosynthesis in Tunturiibacter empetritectus

Class: Aminoacyl-tRNA biosynthesis. Proteins placed by automatic annotation (unreviewed entries).

Sub-pathway: L-seryl-tRNA(Sec) from L-serine and tRNA(Sec)
Step 1 of 1: serine--tRNA ligase (EC 6.1.1.11). Genes: serS (HDF08_001359, A0A852VIG6)
  tRNA(Sec) + L-serine + ATP = L-seryl-tRNA(Sec) + AMP + diphosphate + H(+) [RHEA:42580]
  tRNA(Ser) + L-serine + ATP = L-seryl-tRNA(Ser) + AMP + diphosphate + H(+) [RHEA:12292]
